Organism: Sequoiadendron giganteum
Source: MapMan bin assignment (PLAZA 5.0)

Genes assigned to this bin (2):
- SEGI_37980
- SEGI_01303

MapMan bin: DNA damage response > base excision repair (BER) > DNA phosphatase (ZDP)
Identifier: 14.5.6
Parent bin: DNA damage response > base excision repair (BER)
